NAD(+) biosynthesis in Methylovorus glucosotrophus SIP3-4

Class: Cofactor biosynthesis. Proteins placed by automatic annotation (unreviewed entries).

Sub-pathway: iminoaspartate from L-aspartate (oxidase route)
Step 1 of 1: L-aspartate oxidase (EC 1.4.3.16). Genes: Msip34_1788 (C6X6P0)
  L-aspartate + O2 = iminosuccinate + H2O2 [RHEA:25876]

Sub-pathway: quinolinate from iminoaspartate
Step 1 of 1: quinolinate synthase (EC 2.5.1.72). Genes: nadA (Msip34_2448, C6XAE4)
  iminosuccinate + dihydroxyacetone phosphate = quinolinate + phosphate + 2 H2O + H(+) [RHEA:25888]

Sub-pathway: nicotinate D-ribonucleotide from quinolinate
Step 1 of 1: nicotinate-nucleotide diphosphorylase (carboxylating) (EC 2.4.2.19). Genes: Msip34_0611 (C6X9N9)
  nicotinate beta-D-ribonucleotide + CO2 + diphosphate = quinolinate + 5-phospho-alpha-D-ribose 1-diphosphate + 2 H(+) [RHEA:12733]

Sub-pathway: deamido-NAD(+) from nicotinate D-ribonucleotide
Step 1 of 1: nicotinate-nucleotide adenylyltransferase (EC 2.7.7.18). Genes: nadD (Msip34_0570, C6X9J8)
  nicotinate beta-D-ribonucleotide + ATP + H(+) = deamido-NAD(+) + diphosphate [RHEA:22860]

Sub-pathway: NAD(+) from deamido-NAD(+) (L-Gln route)
Step 1 of 1: NAD(+) synthase (glutamine-hydrolyzing) (EC 6.3.5.1). Genes: nadE (Msip34_0908, C6XC81)
  deamido-NAD(+) + L-glutamine + ATP + H2O = L-glutamate + AMP + diphosphate + NAD(+) + H(+) [RHEA:24384]
